A KEGG organism pathway
Organism: Thermanaerosceptrum fracticalcis (Prokaryotes > Bacteria > Clostridia > Thermanaerosceptrum)
Derived from the reference map by orthology, which does not show that the pathway is active here.

[Reaction sequence 1]
1. Acetyl-CoA <=> Acetyl phosphate. Acetyl-CoA + Orthophosphate <=> CoA + Acetyl phosphate (R00230, EC 2.3.1.8). Catalysed by phosphate acetyltransferase: BR63_06290; putative phosphotransacetylase: pduL (BR63_18115).
2. Acetyl phosphate <=> Acetate. ATP + Acetate <=> ADP + Acetyl phosphate (R00315, EC 2.7.2.1). Catalysed by acetate kinase: BR63_13540.

[Reaction sequence 2 (genes listed for only part of it)]
1. Acetyl-CoA => Pyruvate. 2 Reduced ferredoxin + Acetyl-CoA + CO2 + 2 H+ <=> 2 Oxidized ferredoxin + Pyruvate + CoA (R01196, EC 1.2.7.1, 1.2.7.11). Catalysed by pyruvate ferredoxin oxidoreductase alpha subunit: porA (BR63_09505); pyruvate ferredoxin oxidoreductase beta subunit: BR63_09500; pyruvate ferredoxin oxidoreductase delta subunit: BR63_09510; pyruvate ferredoxin oxidoreductase gamma subunit: BR63_09515; 2-oxoglutarate/2-oxoacid ferredoxin oxidoreductase subunit alpha: BR63_00550, BR63_04260, vorB (BR63_09980), vorB (BR63_10130), vorB (BR63_10590), BR63_13320, BR63_13735, BR63_18445; 2-oxoglutarate/2-oxoacid ferredoxin oxidoreductase subunit beta: BR63_00555, BR63_04265, BR63_09975, BR63_10125, BR63_10585, BR63_13315, BR63_13740, BR63_18440; pyruvate-ferredoxin/flavodoxin oxidoreductase: nifJ (BR63_08010), nifJ (BR63_17590). Alternatively: Pyruvate + CoA + Oxidized flavodoxin <=> Acetyl-CoA + CO2 + Reduced flavodoxin (R10866, EC 1.2.8.1). Catalysed by pyruvate-ferredoxin/flavodoxin oxidoreductase: nifJ.
2. Pyruvate => Phosphoenolpyruvate. ATP + Pyruvate + Orthophosphate <=> AMP + Phosphoenolpyruvate + Diphosphate (R00206, EC 2.7.9.1). Catalysed by pyruvate, orthophosphate dikinase: BR63_07170.
3. Phosphoenolpyruvate => Oxaloacetate. Reaction R00345. No gene is listed for this step.
  Alternative to steps 2-3: Pyruvate => Oxaloacetate. ATP + Pyruvate + HCO3- <=> ADP + Orthophosphate + Oxaloacetate (R00344, EC 6.4.1.1). Catalysed by pyruvate carboxylase: BR63_08735.
4. Oxaloacetate => (S)-Malate. Reaction R00342. No gene is listed for this step.
5. (S)-Malate <=> Fumarate. (S)-Malate <=> Fumarate + H2O (R01082, EC 4.2.1.2). Catalysed by fumarate hydratase subunit alpha: BR63_15930, BR63_17450; fumarate hydratase subunit beta: BR63_15935, BR63_17455.
6. Fumarate <=> Succinate. Quinone + Succinate <=> Hydroquinone + Fumarate (R02164, EC 1.3.5.1). Catalysed by succinate dehydrogenase iron-sulfur subunit: BR63_17465; succinate dehydrogenase cytochrome b subunit: BR63_17470.
7. Succinate => Succinyl-CoA. Reaction R00405. No gene is listed for this step.
8. Succinyl-CoA => 2-Oxoglutarate. 2 Reduced ferredoxin + Succinyl-CoA + CO2 + 2 H+ <=> 2 Oxidized ferredoxin + 2-Oxoglutarate + CoA (R01197, EC 1.2.7.11, 1.2.7.3). Catalysed by 2-oxoglutarate/2-oxoacid ferredoxin oxidoreductase subunit alpha: BR63_00550, BR63_04260, vorB, BR63_13320, BR63_13735, BR63_18445; 2-oxoglutarate/2-oxoacid ferredoxin oxidoreductase subunit beta: BR63_00555, BR63_04265, BR63_09975, BR63_10125, BR63_10585, BR63_13315, BR63_13740, BR63_18440; 2-oxoglutarate ferredoxin oxidoreductase subunit delta: BR63_00545, BR63_04060, BR63_04255, BR63_09985, BR63_10135, BR63_10595, BR63_13310, BR63_13750, BR63_18450; 2-oxoglutarate ferredoxin oxidoreductase subunit gamma: BR63_00560, BR63_04270, BR63_09970, BR63_10120, BR63_10580, BR63_13305, BR63_13745, BR63_18435.
9. 2-Oxoglutarate => Isocitrate. Reaction R00267. No gene is listed for this step.
10. Isocitrate => cis-Aconitate. Isocitrate <=> cis-Aconitate + H2O (R01900, EC 4.2.1.3). Catalysed by aconitate hydratase: BR63_18260.
11. cis-Aconitate => Citrate. Citrate <=> cis-Aconitate + H2O (R01325, EC 4.2.1.3). Catalysed by aconitate hydratase: BR63_18260.
12. Citrate => (3S)-Citryl-CoA. Reaction R01322. No gene is listed for this step.
13. (3S)-Citryl-CoA => Oxaloacetate + Acetyl-CoA. Reaction R00354. No gene is listed for this step.

[Reaction sequence 3 (genes listed for only part of it)]
1. CO2 => CO. CO + H2O + 2 Oxidized ferredoxin <=> CO2 + 2 Reduced ferredoxin + 2 H+ (R07157, EC 1.2.7.4). Catalysed by anaerobic carbon-monoxide dehydrogenase iron sulfur subunit: BR63_06570, BR63_09170, BR63_13285; anaerobic carbon-monoxide dehydrogenase catalytic subunit: cooS (BR63_06565).
2. From the substrate of step 1: CO2 => Formate. CO2 + Hydrogen <=> Formate (R12754, EC 1.17.98.5). Catalysed by formate dehydrogenase (hydrogenase) / hydrogen-dependent carbon dioxide reductase: BR63_10295.
3. Formate + Tetrahydrofolate => 10-Formyltetrahydrofolate. Tetrahydrofolate + Formate + ATP <=> ADP + Orthophosphate + 10-Formyltetrahydrofolate (R00943, EC 6.3.4.3). Catalysed by formate--tetrahydrofolate ligase: BR63_14520, BR63_17265.
4. 10-Formyltetrahydrofolate => 5,10-Methenyltetrahydrofolate. 5,10-Methenyltetrahydrofolate + H2O <=> 10-Formyltetrahydrofolate + H+ (R01655, EC 3.5.4.9). Catalysed by methylenetetrahydrofolate dehydrogenase (NADP+) / methenyltetrahydrofolate cyclohydrolase: folD (BR63_03925), BR63_17275; methenyltetrahydrofolate cyclohydrolase: BR63_17270.
5. 5,10-Methenyltetrahydrofolate => 5,10-Methylenetetrahydrofolate. 5,10-Methylenetetrahydrofolate + NADP+ <=> 5,10-Methenyltetrahydrofolate + NADPH (R01220, EC 1.5.1.5). Catalysed by methylenetetrahydrofolate dehydrogenase (NADP+) / methenyltetrahydrofolate cyclohydrolase: folD, BR63_17275.
6. 5,10-Methylenetetrahydrofolate => 5-Methyltetrahydrofolate. 5-Methyltetrahydrofolate + NAD+ <=> 5,10-Methylenetetrahydrofolate + NADH + H+ (R07168, EC 1.5.1.54). Catalysed by methylenetetrahydrofolate reductase (NADH): metF (BR63_12825).
7. CO + 5-Methyltetrahydrofolate => Tetrahydrofolate + Acetyl-CoA. Reaction R02289 then R08433 or R10243. No gene is listed for this step.

[Further reactions]
  (S)-Methylmalonyl-CoA => (R)-Methylmalonyl-CoA. (R)-Methylmalonyl-CoA <=> (S)-Methylmalonyl-CoA (R02765, EC 5.1.99.1). Catalysed by methylmalonyl-CoA/ethylmalonyl-CoA epimerase: mce (BR63_06375).
  (R)-Methylmalonyl-CoA <=> Succinyl-CoA (R00833, EC 5.4.99.2). Catalysed by methylmalonyl-CoA mutase, N-terminal domain: BR63_06390; methylmalonyl-CoA mutase, C-terminal domain: BR63_06385.
  4-Hydroxybutyryl-CoA => Crotonoyl-CoA. 4-Hydroxybutyryl-CoA <=> Crotonoyl-CoA + H2O (R10782, EC 4.2.1.120). Catalysed by 4-hydroxybutyryl-CoA dehydratase / vinylacetyl-CoA-Delta-isomerase: BR63_00565, BR63_09495, BR63_10065, BR63_10755, BR63_16155, BR63_17815, BR63_17890.
  Acetoacetyl-CoA => Acetyl-CoA. 2 Acetyl-CoA <=> CoA + Acetoacetyl-CoA (R00238, EC 2.3.1.9). Catalysed by acetyl-CoA C-acetyltransferase: BR63_00570, BR63_02845, BR63_10715, BR63_15245.
  Acetate => Acetyl-CoA. ATP + Acetate + CoA <=> AMP + Diphosphate + Acetyl-CoA (R00235, EC 6.2.1.1). Catalysed by acetyl-CoA synthetase: acs (BR63_16305).

Name of this pathway: Carbon fixation pathways in prokaryotes - Thermanaerosceptrum fracticalcis
KEGG pathway tfr00720
Class: Metabolism > Energy metabolism

[Modules complete in this genome]
  Phosphate acetyltransferase-acetate kinase pathway, acetyl-CoA => acetate (M00579)
